Alanine, aspartate and glutamate metabolism - Enterobacter kobei ENHKU01
KEGG pathway eno00250
Organism: Enterobacter kobei ENHKU01 (Prokaryotes > Bacteria > Enterobacteria > Enterobacter)
Genes are placed on KEGG's reference pathway by orthology. The organism may not use every step.
Class: Metabolism > Amino acid metabolism

[GABA (gamma-Aminobutyrate) shunt (module M00027, partly present)]
1. L-Glutamate => 4-Aminobutanoate. Reaction R00261. No gene is listed for this step.
2. 4-Aminobutanoate <=> Succinate semialdehyde. 4-Aminobutanoate + 2-Oxoglutarate <=> Succinate semialdehyde + L-Glutamate (R01648, EC 2.6.1.19). Catalysed by 4-aminobutyrate aminotransferase: ECENHK_01450, ECENHK_09920; 4-aminobutyrate aminotransferase / (S)-3-amino-2-methylpropionate transaminase / 5-aminovalerate transaminase: ECENHK_14340.
3. Succinate semialdehyde => Succinate. Succinate semialdehyde + NAD+ + H2O <=> Succinate + NADH + H+ (R00713, EC 1.2.1.16, 1.2.1.24). Catalysed by succinate-semialdehyde dehydrogenase / glutarate-semialdehyde dehydrogenase: ECENHK_03050, ECENHK_19915; succinate-semialdehyde dehydrogenase: ECENHK_11030. Alternatively: Succinate semialdehyde + NADP+ + H2O <=> Succinate + NADPH + H+ (R00714, EC 1.2.1.16, 1.2.1.79). Catalysed by succinate-semialdehyde dehydrogenase / glutarate-semialdehyde dehydrogenase: ECENHK_03050, ECENHK_19915; succinate-semialdehyde dehydrogenase: ECENHK_11030.

[Further reactions]
- L-Glutamate <=> Ammonia + 2-Oxoglutarate. L-Glutamate + NADP+ + H2O <=> 2-Oxoglutarate + Ammonia + NADPH + H+ (R00248, EC 1.4.1.13, 1.4.1.4). Catalysed by glutamate dehydrogenase (NADP+): ECENHK_08950; glutamate synthase (NADPH) large chain: gltB (ECENHK_19820); glutamate synthase (NADPH) small chain: gltD (ECENHK_19825).
- L-Glutamine + 2-Oxoglutarate => L-Glutamate. 2 L-Glutamate + NADP+ <=> L-Glutamine + 2-Oxoglutarate + NADPH + H+ (R00114, EC 1.4.1.13). Catalysed by glutamate synthase (NADPH) large chain: gltB; glutamate synthase (NADPH) small chain: gltD.
- L-Glutamate => L-Glutamine. ATP + L-Glutamate + Ammonia <=> ADP + Orthophosphate + L-Glutamine (R00253, EC 6.3.1.2). Catalysed by glutamine synthetase: glnA (ECENHK_21975).
- L-Glutamine => Ammonia + L-Glutamate. L-Glutamine + H2O <=> L-Glutamate + Ammonia (R00256, EC 3.5.1.2, 6.3.5.5). Catalysed by glutaminase: ECENHK_11040; carbamoyl-phosphate synthase large subunit: carB (ECENHK_03585); carbamoyl-phosphate synthase small subunit: ECENHK_03580.
- L-Glutamine => Carbamoyl phosphate. 2 ATP + L-Glutamine + HCO3- + H2O <=> 2 ADP + Orthophosphate + L-Glutamate + Carbamoyl phosphate (R00575, EC 6.3.5.5). Catalysed by carbamoyl-phosphate synthase large subunit: carB; carbamoyl-phosphate synthase small subunit: ECENHK_03580.
- 2-Oxoglutaramate => 2-Oxoglutarate. 2-Oxoglutaramate + H2O <=> 2-Oxoglutarate + Ammonia (R00269, EC 3.5.1.3). Catalysed by omega-amidase: ECENHK_04540.
- L-Glutamine => D-Glucosamine 6-phosphate. L-Glutamine + D-Fructose 6-phosphate <=> L-Glutamate + D-Glucosamine 6-phosphate (R00768, EC 2.6.1.16). Catalysed by glutamine---fructose-6-phosphate transaminase (isomerizing): ECENHK_00135.
- L-Glutamine => 5-Phosphoribosylamine. 5-Phosphoribosylamine + Diphosphate + L-Glutamate <=> L-Glutamine + 5-Phospho-alpha-D-ribose 1-diphosphate + H2O (R01072, EC 2.4.2.14). Catalysed by amidophosphoribosyltransferase: ECENHK_15640.
- (S)-1-Pyrroline-5-carboxylate <=> L-Glutamate. (S)-1-Pyrroline-5-carboxylate + NAD+ + 2 H2O <=> L-Glutamate + NADH + H+ (R00707, EC 1.2.1.88). Catalysed by RHH-type transcriptional regulator, proline utilization regulon repressor / proline dehydrogenase / delta 1-pyrroline-5-carboxylate dehydrogenase: putA (ECENHK_08185).
- (S)-1-Pyrroline-5-carboxylate <=> L-Glutamate. (S)-1-Pyrroline-5-carboxylate + NADP+ + 2 H2O <=> L-Glutamate + NADPH + H+ (R00708, EC 1.2.1.88). Catalysed by RHH-type transcriptional regulator, proline utilization regulon repressor / proline dehydrogenase / delta 1-pyrroline-5-carboxylate dehydrogenase: putA.
- L-Alanine <=> Pyruvate. L-Alanine + 2-Oxoglutarate <=> Pyruvate + L-Glutamate (R00258, EC 2.6.1.2). Catalysed by alanine-synthesizing transaminase: ECENHK_15490.
- 2-Oxosuccinamate => Oxaloacetate. 2-Oxosuccinamate + H2O <=> Oxaloacetate + Ammonia (R00348, EC 3.5.1.3). Catalysed by omega-amidase: ECENHK_04540.
- L-Aspartate <=> Oxaloacetate. L-Aspartate + 2-Oxoglutarate <=> Oxaloacetate + L-Glutamate (R00355, EC 2.6.1.1). Catalysed by aspartate aminotransferase: ECENHK_07730.
- L-Aspartate => Oxaloacetate. L-Aspartate + H2O + Oxygen <=> Oxaloacetate + Ammonia + Hydrogen peroxide (R00357, EC 1.4.3.16). Catalysed by L-aspartate oxidase: ECENHK_16715.
- L-Aspartate => L-Asparagine. ATP + L-Aspartate + Ammonia <=> AMP + Diphosphate + L-Asparagine (R00483, EC 6.3.1.1). Catalysed by aspartate--ammonia ligase: ECENHK_00060.
- L-Asparagine => L-Aspartate. L-Asparagine + H2O <=> L-Aspartate + Ammonia (R00485, EC 3.5.1.1). Catalysed by L-asparaginase: ansA (ECENHK_08925); L-asparaginase / beta-aspartyl-peptidase: ECENHK_07160.
- L-Aspartate => Fumarate. L-Aspartate <=> Fumarate + Ammonia (R00490, EC 4.3.1.1). Catalysed by aspartate ammonia-lyase: aspA (ECENHK_01900).
- L-Aspartate <=> L-Asparagine. ATP + L-Aspartate + L-Glutamine + H2O <=> AMP + Diphosphate + L-Asparagine + L-Glutamate (R00578, EC 6.3.5.4). Catalysed by asparagine synthase (glutamine-hydrolysing): asnB (ECENHK_06430).
- L-Aspartate => N6-(1,2-Dicarboxyethyl)-AMP. GTP + IMP + L-Aspartate <=> GDP + Orthophosphate + N6-(1,2-Dicarboxyethyl)-AMP (R01135, EC 6.3.4.4). Catalysed by adenylosuccinate synthase: ECENHK_02095.
- N6-(1,2-Dicarboxyethyl)-AMP => Fumarate. N6-(1,2-Dicarboxyethyl)-AMP <=> Fumarate + AMP (R01083, EC 4.3.2.2). Catalysed by adenylosuccinate lyase: ECENHK_08770.
- L-Aspartate => N-Carbamoyl-L-aspartate. Carbamoyl phosphate + L-Aspartate <=> Orthophosphate + N-Carbamoyl-L-aspartate (R01397, EC 2.1.3.2). Catalysed by aspartate carbamoyltransferase catalytic subunit: pyrB (ECENHK_02540); aspartate carbamoyltransferase regulatory subunit: ECENHK_02535.
- L-Aspartate => N-(L-Arginino)succinate. ATP + L-Citrulline + L-Aspartate <=> AMP + Diphosphate + N-(L-Arginino)succinate (R01954, EC 6.3.4.5). Catalysed by argininosuccinate synthase: ECENHK_19580.
- N-(L-Arginino)succinate => Fumarate. N-(L-Arginino)succinate <=> Fumarate + L-Arginine (R01086, EC 4.3.2.1). Catalysed by argininosuccinate lyase: ECENHK_21545.

[Compounds on the reference map, across all species]
Ammonia; Pyruvate; L-Glutamate; 2-Oxoglutarate; Oxaloacetate; L-Alanine; Succinate; L-Aspartate; L-Glutamine; Fumarate; L-Asparagine; Citrate; Carbamoyl phosphate; Succinate semialdehyde; 4-Aminobutanoate; D-Glucosamine 6-phosphate; D-Aspartate; N-Carbamoyl-L-aspartate; 2-Oxoglutaramate; N-Acetyl-L-aspartate; 2-Oxosuccinamate; 5-Phosphoribosylamine; N-(L-Arginino)succinate; N6-(1,2-Dicarboxyethyl)-AMP; (S)-1-Pyrroline-5-carboxylate; N-Acetylaspartylglutamate; beta-Citryl-L-glutamate; N-Acetylaspartylglutamylglutamate

[Related pathways]
- Glycolysis / Gluconeogenesis; Citrate cycle (TCA cycle); Arginine biosynthesis; Purine metabolism; Pyrimidine metabolism; Glycine, serine and threonine metabolism; Monobactam biosynthesis; Lysine biosynthesis; Arginine and proline metabolism; Histidine metabolism; beta-Alanine metabolism; Cyanoamino acid metabolism; D-Amino acid metabolism; Glutathione metabolism; Amino sugar and nucleotide sugar metabolism; Pyruvate metabolism; Glyoxylate and dicarboxylate metabolism; Butanoate metabolism; C5-Branched dibasic acid metabolism; Nicotinate and nicotinamide metabolism; Pantothenate and CoA biosynthesis; Porphyrin metabolism; Nitrogen metabolism
